7,8-dihydroneopterin triphosphate biosynthesis in Nocardioides marmotae

Class: Cofactor biosynthesis. Proteins placed by automatic annotation (unreviewed entries).

Sub-pathway: 7,8-dihydroneopterin triphosphate from GTP
Step 1 of 1: GTP cyclohydrolase I (EC 3.5.4.16). Genes: folE (GGQ22_00685, A0A6I3IWY6)
  GTP + H2O = 7,8-dihydroneopterin 3'-triphosphate + formate + H(+) [RHEA:17473]
